Aeromonas_bestiarum_S24_bc24__testmultiplegenomes_RAST_fbamodel_SEED_model (TheMEMOLab/SalmonMicrobialGenomeAtlas_SMGA): Fructose and mannose metabolism
Organism: Aeromonas bestiarum
3 reactions and 3 genes.
The model file names no subsystems; reactions are grouped by the subsystem or pathway that their identifiers have in BiGG, VMH, KEGG or MetaCyc, so a group may be only a fragment of its pathway.

- D-fructose-1-phosphate ⇌ Glycerone-phosphate + D-Glyceraldehyde in the cytosol_0. D-Fructose 1-phosphate D-glyceraldehyde-3-phosphate-lyase (EC 4.1.2.13), encoded by Aeromonas_bestiarum_S24_bc24__testmultiplegenomes.RAST.CDS.4405.
- L-Sorbose + Protein N-pros-phosphohistidine ⇌ L-Sorbose 1P + Protein histidine in the cytosol_0. Protein-N(pai)-phosphohistidine:sugar N(pai)-phosphotransferase (EC 2.7.1.69), encoded by Aeromonas_bestiarum_S24_bc24__testmultiplegenomes.RAST.CDS.3682.
- ATP + D-fructose-1-phosphate → ADP + H+ + D-fructose-1,6-bisphosphate in the cytosol_0. ATP:D-fructose-1-phosphate 6-phosphotransferase (EC 2.7.1.56), encoded by Aeromonas_bestiarum_S24_bc24__testmultiplegenomes.RAST.CDS.2788.